A KEGG organism pathway
Organism: Allobosea vestrisii (Prokaryotes > Bacteria > Alphaproteobacteria > Allobosea)
The steps and any description are KEGG's general ones. This genome's genes are matched to them by orthology.

[Reaction sequence 1]
1. 5-Phospho-alpha-D-ribose 1-diphosphate + L-Glutamine => 5-Phosphoribosylamine. 5-Phosphoribosylamine + Diphosphate + L-Glutamate <=> L-Glutamine + 5-Phospho-alpha-D-ribose 1-diphosphate + H2O (R01072, EC 2.4.2.14). Catalysed by amidophosphoribosyltransferase: purF (QO058_00345).
2. 5-Phosphoribosylamine => 5'-Phosphoribosylglycinamide. ATP + 5-Phosphoribosylamine + Glycine <=> ADP + Orthophosphate + 5'-Phosphoribosylglycinamide (R04144, EC 6.3.4.13). Catalysed by phosphoribosylamine---glycine ligase: purD (QO058_22740).
3. 5'-Phosphoribosylglycinamide => 5'-Phosphoribosyl-N-formylglycinamide. 10-Formyltetrahydrofolate + 5'-Phosphoribosylglycinamide <=> Tetrahydrofolate + 5'-Phosphoribosyl-N-formylglycinamide (R04325, EC 2.1.2.2). Catalysed by phosphoribosylglycinamide formyltransferase 1: purN (QO058_28415).
4. 5'-Phosphoribosyl-N-formylglycinamide => 2-(Formamido)-N1-(5'-phosphoribosyl)acetamidine. ATP + 5'-Phosphoribosyl-N-formylglycinamide + L-Glutamine + H2O <=> ADP + Orthophosphate + 2-(Formamido)-N1-(5'-phosphoribosyl)acetamidine + L-Glutamate (R04463, EC 6.3.5.3). Catalysed by phosphoribosylformylglycinamidine synthase subunit PurS: purS (QO058_15620); phosphoribosylformylglycinamidine synthase subunit PurQ / glutaminase: purQ (QO058_15630); phosphoribosylformylglycinamidine synthase subunit PurL: purL (QO058_08750).
5. 2-(Formamido)-N1-(5'-phosphoribosyl)acetamidine => Aminoimidazole ribotide. ATP + 2-(Formamido)-N1-(5'-phosphoribosyl)acetamidine <=> ADP + Orthophosphate + Aminoimidazole ribotide (R04208, EC 6.3.3.1). Catalysed by phosphoribosylformylglycinamidine cyclo-ligase: purM (QO058_28420).
6. Aminoimidazole ribotide => 5-Carboxyamino-1-(5-phospho-D-ribosyl)imidazole. ATP + Aminoimidazole ribotide + HCO3- <=> ADP + Orthophosphate + 5-Carboxyamino-1-(5-phospho-D-ribosyl)imidazole (R07404, EC 6.3.4.18). Catalysed by 5-(carboxyamino)imidazole ribonucleotide synthase: QO058_07610.
7. 5-Carboxyamino-1-(5-phospho-D-ribosyl)imidazole <=> 1-(5-Phospho-D-ribosyl)-5-amino-4-imidazolecarboxylate (R07405, EC 5.4.99.18). Catalysed by 5-(carboxyamino)imidazole ribonucleotide mutase: purE (QO058_07605).
8. 1-(5-Phospho-D-ribosyl)-5-amino-4-imidazolecarboxylate <=> 1-(5'-Phosphoribosyl)-5-amino-4-(N-succinocarboxamide)-imidazole. ATP + 1-(5-Phospho-D-ribosyl)-5-amino-4-imidazolecarboxylate + L-Aspartate <=> ADP + Orthophosphate + 1-(5'-Phosphoribosyl)-5-amino-4-(N-succinocarboxamide)-imidazole (R04591, EC 6.3.2.6). Catalysed by phosphoribosylaminoimidazole-succinocarboxamide synthase: QO058_15610, QO058_22410.
9. 1-(5'-Phosphoribosyl)-5-amino-4-(N-succinocarboxamide)-imidazole <=> 1-(5'-Phosphoribosyl)-5-amino-4-imidazolecarboxamide. 1-(5'-Phosphoribosyl)-5-amino-4-(N-succinocarboxamide)-imidazole <=> Fumarate + 1-(5'-Phosphoribosyl)-5-amino-4-imidazolecarboxamide (R04559, EC 4.3.2.2). Catalysed by adenylosuccinate lyase: purB (QO058_04310).
10. 1-(5'-Phosphoribosyl)-5-amino-4-imidazolecarboxamide => 1-(5'-Phosphoribosyl)-5-formamido-4-imidazolecarboxamide. 10-Formyltetrahydrofolate + 1-(5'-Phosphoribosyl)-5-amino-4-imidazolecarboxamide <=> Tetrahydrofolate + 1-(5'-Phosphoribosyl)-5-formamido-4-imidazolecarboxamide (R04560, EC 2.1.2.3). Catalysed by phosphoribosylaminoimidazolecarboxamide formyltransferase / IMP cyclohydrolase: purH (QO058_15445).
11. 1-(5'-Phosphoribosyl)-5-formamido-4-imidazolecarboxamide <=> IMP. IMP + H2O <=> 1-(5'-Phosphoribosyl)-5-formamido-4-imidazolecarboxamide (R01127, EC 3.5.4.10). Catalysed by phosphoribosylaminoimidazolecarboxamide formyltransferase / IMP cyclohydrolase: purH.

[Reaction sequence 2 (genes listed for only part of it)]
1. AMP => IMP. Reaction R00181. No gene is listed for this step.
2. IMP => Inosine. IMP + H2O <=> Inosine + Orthophosphate (R01126, EC 3.1.3.5). Catalysed by 5'/3'-nucleotidase: QO058_19015, surE (QO058_27480); 5'-nucleotidase / UDP-sugar diphosphatase: QO058_15360.
3. From the substrate of step 1: AMP => Adenosine. AMP + H2O <=> Adenosine + Orthophosphate (R00183, EC 3.1.3.5). Catalysed by 5'/3'-nucleotidase: QO058_19015, surE; 5'-nucleotidase / UDP-sugar diphosphatase: QO058_15360.
4. Adenosine => Inosine. Adenosine + H2O <=> Inosine + Ammonia (R01560, EC 3.5.4.4). Catalysed by purine-nucleoside/S-methyl-5'-thioadenosine phosphorylase / adenosine deaminase: pgeF (QO058_06670).
5. Inosine <=> Hypoxanthine. Inosine + Orthophosphate <=> Hypoxanthine + alpha-D-Ribose 1-phosphate (R01863, EC 2.4.2.1). Catalysed by purine-nucleoside phosphorylase: QO058_16700; purine-nucleoside/S-methyl-5'-thioadenosine phosphorylase / adenosine deaminase: pgeF.
6. Hypoxanthine => Xanthine. Hypoxanthine + NAD+ + H2O <=> Xanthine + NADH + H+ (R01768, EC 1.17.1.4). Catalysed by xanthine dehydrogenase small subunit: xdhA (QO058_25055); xanthine dehydrogenase large subunit: xdhB (QO058_25050).
7. Xanthine => Urate. Xanthine + NAD+ + H2O <=> Urate + NADH + H+ (R02103, EC 1.17.1.4). Catalysed by xanthine dehydrogenase small subunit: xdhA; xanthine dehydrogenase large subunit: xdhB.

[Reaction sequence 3]
1. IMP => Xanthosine 5'-phosphate. IMP + NAD+ + H2O <=> Xanthosine 5'-phosphate + NADH + H+ (R01130, EC 1.1.1.205). Catalysed by IMP dehydrogenase: guaB (QO058_01045).
2. Xanthosine 5'-phosphate => GMP. ATP + Xanthosine 5'-phosphate + Ammonia <=> AMP + Diphosphate + GMP (R01230, EC 6.3.5.2). Catalysed by GMP synthase (glutamine-hydrolysing): QO058_14855, guaA (QO058_28620). Alternatively: ATP + Xanthosine 5'-phosphate + L-Glutamine + H2O <=> AMP + Diphosphate + GMP + L-Glutamate (R01231, EC 6.3.5.2). Catalysed by GMP synthase (glutamine-hydrolysing): QO058_14855, guaA.
3. GMP <=> GDP. ATP + GMP <=> ADP + GDP (R00332, EC 2.7.4.8). Catalysed by guanylate kinase: gmk (QO058_00420).
4. GDP <=> GTP. ATP + GDP <=> ADP + GTP (R00330, EC 2.7.4.6). Catalysed by nucleoside-diphosphate kinase: ndk (QO058_28385).

[Reaction sequence 4]
1. IMP => N6-(1,2-Dicarboxyethyl)-AMP. GTP + IMP + L-Aspartate <=> GDP + Orthophosphate + N6-(1,2-Dicarboxyethyl)-AMP (R01135, EC 6.3.4.4). Catalysed by adenylosuccinate synthase: QO058_08215.
2. N6-(1,2-Dicarboxyethyl)-AMP => AMP. N6-(1,2-Dicarboxyethyl)-AMP <=> Fumarate + AMP (R01083, EC 4.3.2.2). Catalysed by adenylosuccinate lyase: purB.
3. AMP <=> ADP. ATP + AMP <=> 2 ADP (R00127, EC 2.7.4.3). Catalysed by adenylate kinase: QO058_03535.
4. ADP <=> ATP. ATP + NDP <=> ADP + Nucleoside triphosphate (R00331, EC 2.7.4.6). Catalysed by nucleoside-diphosphate kinase: ndk.

[Reaction sequence 5]
1. GMP => Guanosine. GMP + H2O <=> Guanosine + Orthophosphate (R01227, EC 3.1.3.5). Catalysed by 5'/3'-nucleotidase: QO058_19015, surE; 5'-nucleotidase / UDP-sugar diphosphatase: QO058_15360.
2. Guanosine <=> Guanine. Guanosine + Orthophosphate <=> Guanine + alpha-D-Ribose 1-phosphate (R02147, EC 2.4.2.1). Catalysed by purine-nucleoside phosphorylase: QO058_16700; purine-nucleoside/S-methyl-5'-thioadenosine phosphorylase / adenosine deaminase: pgeF.
3. Guanine => Xanthine. Guanine + H2O <=> Xanthine + Ammonia (R01676, EC 3.5.4.3). Catalysed by guanine deaminase: guaD (QO058_25060).
4. Xanthine => Urate. Reaction R02103 (xdhA, xdhB), as in step 7 of reaction sequence 2.

[Reaction sequence 6]
1. ADP => dADP. dADP + Thioredoxin disulfide + H2O <=> Thioredoxin + ADP (R02017, EC 1.17.4.1). Catalysed by ribonucleoside-diphosphate reductase alpha chain: QO058_02575.
2. dADP <=> dATP. ATP + dADP <=> ADP + dATP (R01137, EC 2.7.4.6). Catalysed by nucleoside-diphosphate kinase: ndk.
3. New starting compound: GDP => dGDP. dGDP + Thioredoxin disulfide + H2O <=> GDP + Thioredoxin (R02019, EC 1.17.4.1). Catalysed by ribonucleoside-diphosphate reductase alpha chain: QO058_02575.
4. dGDP <=> dGTP. ATP + dGDP <=> ADP + dGTP (R01857, EC 2.7.4.6). Catalysed by nucleoside-diphosphate kinase: ndk.
5. New starting compound: CDP => dCDP. dCDP + Thioredoxin disulfide + H2O <=> Thioredoxin + CDP (R02024, EC 1.17.4.1). Catalysed by ribonucleoside-diphosphate reductase alpha chain: QO058_02575.
6. dCDP => dCTP. ATP + dCDP <=> ADP + dCTP (R02326, EC 2.7.4.6). Catalysed by nucleoside-diphosphate kinase: ndk.
7. New starting compound: UDP => dUDP. dUDP + Thioredoxin disulfide + H2O <=> Thioredoxin + UDP (R02018, EC 1.17.4.1). Catalysed by ribonucleoside-diphosphate reductase alpha chain: QO058_02575.
8. dUDP => dUTP. ATP + dUDP <=> ADP + dUTP (R02331, EC 2.7.4.6). Catalysed by nucleoside-diphosphate kinase: ndk.

[Further reactions]
- 5-Hydroxyisourate => 5-Hydroxy-2-oxo-4-ureido-2,5-dihydro-1H-imidazole-5-carboxylate. 5-Hydroxyisourate + H2O <=> 5-Hydroxy-2-oxo-4-ureido-2,5-dihydro-1H-imidazole-5-carboxylate (R06601, EC 3.5.2.17). Catalysed by 5-hydroxyisourate hydrolase: uraH (QO058_05145).
- (S)-Allantoin <=> Allantoate. (S)-Allantoin + H2O <=> Allantoate (R02425, EC 3.5.2.5). Catalysed by allantoinase: QO058_20135; allantoinase: puuE (QO058_05150).
- D-Ribose 5-phosphate => 5-Phospho-alpha-D-ribose 1-diphosphate. ATP + D-Ribose 5-phosphate <=> AMP + 5-Phospho-alpha-D-ribose 1-diphosphate (R01049, EC 2.7.6.1). Catalysed by ribose-phosphate pyrophosphokinase: QO058_06810.
- 1-(5'-Phosphoribosyl)-5-amino-4-imidazolecarboxamide <=> 5-Amino-4-imidazolecarboxyamide. 1-(5'-Phosphoribosyl)-5-amino-4-imidazolecarboxamide + Diphosphate <=> 5-Amino-4-imidazolecarboxyamide + 5-Phospho-alpha-D-ribose 1-diphosphate (R04378, EC 2.4.2.7). Catalysed by adenine phosphoribosyltransferase: QO058_06875.
- AMP => Adenine. AMP + H2O <=> Adenine + D-Ribose 5-phosphate (R00182, EC 3.2.2.4). Catalysed by AMP nucleosidase: QO058_18060.
- Adenine => Hypoxanthine. Adenine + H2O <=> Hypoxanthine + Ammonia (R01244, EC 3.5.4.2). Catalysed by adenine deaminase: ade (QO058_00765).
- Hypoxanthine => IMP. IMP + Diphosphate <=> Hypoxanthine + 5-Phospho-alpha-D-ribose 1-diphosphate (R01132, EC 2.4.2.8). Catalysed by hypoxanthine phosphoribosyltransferase: hpt (QO058_08670).
- Adenine <=> Deoxyadenosine. Deoxyadenosine + Orthophosphate <=> Adenine + 2-Deoxy-D-ribose 1-phosphate (R02557, EC 2.4.2.1). Catalysed by purine-nucleoside phosphorylase: QO058_16700.
- dAMP <=> dADP. ATP + dAMP <=> ADP + dADP (R01547, EC 2.7.4.3). Catalysed by adenylate kinase: QO058_03535.
- dAMP <=> Deoxyadenosine. dAMP + H2O <=> Deoxyadenosine + Orthophosphate (R02088, EC 3.1.3.5, 3.1.3.89). Catalysed by 5'/3'-nucleotidase: QO058_19015, surE; 5'-nucleotidase: QO058_12090; 5'-nucleotidase / UDP-sugar diphosphatase: QO058_15360.
- Deoxyinosine <=> Hypoxanthine. Deoxyinosine + Orthophosphate <=> Hypoxanthine + 2-Deoxy-D-ribose 1-phosphate (R02748, EC 2.4.2.1). Catalysed by purine-nucleoside phosphorylase: QO058_16700.
- AMP <=> Adenine. AMP + Diphosphate <=> Adenine + 5-Phospho-alpha-D-ribose 1-diphosphate (R00190, EC 2.4.2.7). Catalysed by adenine phosphoribosyltransferase: QO058_06875.
- Adenosine <=> Adenine. Adenosine + Orthophosphate <=> Adenine + alpha-D-Ribose 1-phosphate (R01561, EC 2.4.2.1). Catalysed by purine-nucleoside phosphorylase: QO058_16700; purine-nucleoside/S-methyl-5'-thioadenosine phosphorylase / adenosine deaminase: pgeF.
- Xanthine => Xanthosine 5'-phosphate. Xanthosine 5'-phosphate + Diphosphate <=> Xanthine + 5-Phospho-alpha-D-ribose 1-diphosphate (R02142, EC 2.4.2.22, 2.4.2.8). Catalysed by hypoxanthine phosphoribosyltransferase: hpt; xanthine phosphoribosyltransferase: gpt (QO058_04070).
- Xanthosine 5'-phosphate => Xanthosine. Xanthosine 5'-phosphate + H2O <=> Xanthosine + Orthophosphate (R02719, EC 3.1.3.5). Catalysed by 5'/3'-nucleotidase: QO058_19015, surE; 5'-nucleotidase / UDP-sugar diphosphatase: QO058_15360.
- Xanthosine <=> Xanthine. Xanthosine + Orthophosphate <=> Xanthine + alpha-D-Ribose 1-phosphate (R02297, EC 2.4.2.1). Catalysed by purine-nucleoside phosphorylase: QO058_16700.
- (S)-Allantoin <=> (R)(-)-Allantoin (R03925, EC 5.1.99.3). Catalysed by allantoin racemase: QO058_12865.
- Allantoate => (S)-Ureidoglycine. Allantoate + H2O <=> (S)-Ureidoglycine + Ammonia + CO2 (R02423, EC 3.5.3.9). Catalysed by allantoate deiminase: QO058_17500.
- (S)-Ureidoglycine => (S)-Ureidoglycolate. (S)-Ureidoglycine + H2O <=> (S)-Ureidoglycolate + Ammonia (R05554, EC 3.5.3.26). Catalysed by (S)-ureidoglycine aminohydrolase: allE (QO058_27105).
- Urea => HCO3- + Ammonia. Urea + 2 H2O <=> HCO3- + 2 Ammonia (R13420, EC 3.5.1.5). Catalysed by urease subunit alpha: ureC (QO058_25515); urease subunit gamma/beta: QO058_25490.
- Oxamate => Oxalate + Ammonia. Oxamate + H2O <=> Oxalate + Ammonia (R11617, EC 3.5.1.126). Catalysed by oxamate amidohydrolase: QO058_15250.
- ATP => AMP. ATP + H2O <=> AMP + Diphosphate (R00087, EC 3.6.1.9). Catalysed by nucleoside triphosphate diphosphatase: mazG (QO058_01650).
- ATP => 3',5'-Cyclic AMP. ATP <=> 3',5'-Cyclic AMP + Diphosphate (R00089, EC 4.6.1.1). Catalysed by adenylate cyclase: QO058_12985, QO058_14515.
- 3',5'-Cyclic AMP => AMP. 3',5'-Cyclic AMP + H2O <=> AMP (R00191, EC 3.1.4.53). Catalysed by 3',5'-cyclic-AMP phosphodiesterase: QO058_09145.
- GMP => IMP. IMP + Ammonia + NADP+ <=> GMP + NADPH + H+ (R01134, EC 1.7.1.7). Catalysed by GMP reductase: QO058_16785.
- Guanine => GMP. GMP + Diphosphate <=> Guanine + 5-Phospho-alpha-D-ribose 1-diphosphate (R01229, EC 2.4.2.22, 2.4.2.8). Catalysed by hypoxanthine phosphoribosyltransferase: hpt; xanthine phosphoribosyltransferase: gpt.
- dGTP => dGMP. dGTP + H2O <=> dGMP + Diphosphate (R01855, EC 3.6.1.-). Catalysed by XTP/dITP diphosphohydrolase: rdgB (QO058_16480).
- dGMP <=> Deoxyguanosine. dGMP + H2O <=> Deoxyguanosine + Orthophosphate (R01968, EC 3.1.3.5, 3.1.3.89). Catalysed by 5'/3'-nucleotidase: QO058_19015, surE; 5'-nucleotidase: QO058_12090; 5'-nucleotidase / UDP-sugar diphosphatase: QO058_15360.
- dGMP <=> dGDP. ATP + dGMP <=> ADP + dGDP (R02090, EC 2.7.4.8). Catalysed by guanylate kinase: gmk.
- N6-Succino-2-amino-2'-deoxyadenylate => dZMP. N6-Succino-2-amino-2'-deoxyadenylate <=> dZMP + Fumarate (R12851, EC 4.3.2.2). Catalysed by adenylosuccinate lyase: purB.
- dZMP => dZDP. dZMP + ATP <=> dZDP + ADP (R12852, EC 2.7.4.8). Catalysed by guanylate kinase: gmk.
- dZDP => dZTP. dZDP + ATP <=> dZTP + ADP (R12853, EC 2.7.4.6). Catalysed by nucleoside-diphosphate kinase: ndk.
- Deoxyguanosine <=> Guanine. Deoxyguanosine + Orthophosphate <=> Guanine + 2-Deoxy-D-ribose 1-phosphate (R01969, EC 2.4.2.1). Catalysed by purine-nucleoside phosphorylase: QO058_16700.
- dGTP => Deoxyguanosine. dGTP + H2O <=> Deoxyguanosine + Triphosphate (R01856, EC 3.1.5.1). Catalysed by dGTPase: QO058_02890.
- GTP => GMP. GTP + H2O <=> GMP + Diphosphate (R00426, EC 3.6.1.9). Catalysed by nucleoside triphosphate diphosphatase: mazG.
- GTP => Guanosine 3'-diphosphate 5'-triphosphate. ATP + GTP <=> AMP + Guanosine 3'-diphosphate 5'-triphosphate (R00429, EC 2.7.6.5). Catalysed by GTP diphosphokinase / guanosine-3',5'-bis(diphosphate) 3'-diphosphatase: QO058_26925.
- Guanosine 3'-diphosphate 5'-triphosphate <=> Guanosine 3',5'-bis(diphosphate). Guanosine 3'-diphosphate 5'-triphosphate + H2O <=> Guanosine 3',5'-bis(diphosphate) + Orthophosphate (R03409, EC 3.6.1.11, 3.6.1.40). Catalysed by exopolyphosphatase / guanosine-5'-triphosphate,3'-diphosphate pyrophosphatase: QO058_27940, ppx (QO058_28450).
- Guanosine 3',5'-bis(diphosphate) <=> GDP. Guanosine 3',5'-bis(diphosphate) + H2O <=> GDP + Diphosphate (R00336, EC 3.1.7.2). Catalysed by GTP diphosphokinase / guanosine-3',5'-bis(diphosphate) 3'-diphosphatase: QO058_26925.
- GTP => 3',5'-Cyclic GMP. GTP <=> 3',5'-Cyclic GMP + Diphosphate (R00434, EC 4.6.1.1). Catalysed by adenylate cyclase: QO058_12985, QO058_14515.
- IDP <=> ITP. ATP + IDP <=> ADP + ITP (R00722, EC 2.7.4.6). Catalysed by nucleoside-diphosphate kinase: ndk.
- ITP => IMP. ITP + H2O <=> IMP + Diphosphate (R00720, EC 3.6.1.66). Catalysed by XTP/dITP diphosphohydrolase: rdgB; nucleoside triphosphate diphosphatase: mazG.
- alpha-D-Ribose 1-phosphate <=> D-Ribose 5-phosphate (R01057, EC 5.4.2.7). Catalysed by phosphopentomutase: QO058_21775.
- XTP => Xanthosine 5'-phosphate. XTP + H2O <=> Xanthosine 5'-phosphate + Diphosphate (R02720, EC 3.6.1.66). Catalysed by XTP/dITP diphosphohydrolase: rdgB.
- dIDP <=> dITP. ATP + dIDP <=> ADP + dITP (R03530, EC 2.7.4.6). Catalysed by nucleoside-diphosphate kinase: ndk.
- dITP => 2'-Deoxyinosine 5'-phosphate. dITP + H2O <=> 2'-Deoxyinosine 5'-phosphate + Diphosphate (R03531, EC 3.6.1.66). Catalysed by XTP/dITP diphosphohydrolase: rdgB.
- 2',3'-Cyclic AMP => 3'-AMP. 2',3'-Cyclic AMP + H2O <=> 3'-AMP (R03537, EC 3.1.4.16). Catalysed by 2',3'-cyclic-nucleotide 2'-phosphodiesterase / 3'-nucleotidase: QO058_24125; 2',3'-cyclic-nucleotide 2'-phosphodiesterase: QO058_07480.
- 3'-AMP => Adenosine. 3'-AMP + H2O <=> Adenosine + Orthophosphate (R01562, EC 3.1.3.6). Catalysed by 2',3'-cyclic-nucleotide 2'-phosphodiesterase / 3'-nucleotidase: QO058_24125; 5'/3'-nucleotidase: QO058_19015, surE.
- 2',3'-Cyclic GMP => Guanosine 3'-phosphate. 2',3'-Cyclic GMP + H2O <=> Guanosine 3'-phosphate (R05135, EC 3.1.4.16). Catalysed by 2',3'-cyclic-nucleotide 2'-phosphodiesterase / 3'-nucleotidase: QO058_24125; 2',3'-cyclic-nucleotide 2'-phosphodiesterase: QO058_07480.
- Guanosine 3'-phosphate => Guanosine. Guanosine 3'-phosphate + H2O <=> Guanosine + Orthophosphate (R02148, EC 3.1.3.6). Catalysed by 2',3'-cyclic-nucleotide 2'-phosphodiesterase / 3'-nucleotidase: QO058_24125; 5'/3'-nucleotidase: QO058_19015, surE.
- Sulfate => Adenylyl sulfate. ATP + Sulfate <=> Diphosphate + Adenylyl sulfate (R00529, EC 2.7.7.4). Catalysed by sulfate adenylyltransferase subunit 1: cysN (QO058_00590); sulfate adenylyltransferase subunit 2: cysD (QO058_00585).

This pathway is Purine metabolism - Allobosea vestrisii.
KEGG pathway bves00230
Class: Metabolism > Nucleotide metabolism

[Modules complete in this genome]
- De novo purine biosynthesis, PRPP + glutamine => IMP (M00048)
- Adenine ribonucleotide biosynthesis, IMP => ADP,ATP (M00049)
- Guanine ribonucleotide biosynthesis, IMP => GDP,GTP (M00050)
- PRPP biosynthesis, ribose-5P => PRPP (M00005)
- Guanine ribonucleotide degradation, GMP => Urate (M00959)
- Adenine ribonucleotide degradation, AMP => Urate (M00958)
